Organism: Paralteromonas sediminis. Proteins placed by automatic annotation (unreviewed entries).

Sub-pathway: glycine from L-threonine
Step 1 of 2: L-threonine 3-dehydrogenase (EC 1.1.1.103). Genes: tdh (DRW07_16265, A0A3N5YKI1)
  L-threonine + NAD(+) = (2S)-2-amino-3-oxobutanoate + NADH + H(+) [RHEA:13161]
Step 2 of 2: glycine C-acetyltransferase (EC 2.3.1.29). Genes: kbl (DRW07_16270, A0A3N5XXB3)
  glycine + acetyl-CoA = (2S)-2-amino-3-oxobutanoate + CoA [RHEA:20736]

Pathway: L-threonine degradation via oxydo-reductase pathway (amino-acid degradation) in Paralteromonas sediminis.
